N-glycan degradation in Sistotremastrum suecicum HHB10207 ss-3

Class: Glycan metabolism. Proteins placed by automatic annotation (unreviewed entries).

Other members. Genes: SISSUDRAFT_1066014 (A0A165YTB9)
